UMP biosynthesis via salvage pathway in Desulfomarina profundi

Class: Pyrimidine metabolism. Proteins placed by automatic annotation (unreviewed entries).

Sub-pathway: UMP from uracil
Step 1 of 1: uracil phosphoribosyltransferase (EC 2.4.2.9). Genes: upp (DGMP_31070, A0A8D5FQ86)
  UMP + diphosphate = 5-phospho-alpha-D-ribose 1-diphosphate + uracil [RHEA:13017]
